Pathway: Base excision repair - Actinomyces lilanjuaniae
KEGG pathway alil03410
Organism: Actinomyces lilanjuaniae (Prokaryotes > Bacteria > Actinomycetota > Actinomyces)
Genes are placed on KEGG's reference pathway by orthology. The organism may not use every step.
Only part of this genome's gene assignments is listed here.
Class: Genetic Information Processing > Replication and repair

Genes:
  D5R93_04250: DNA-3-methyladenine glycosylase I [K01246; EC 3.2.2.20]
  polA (D5R93_07005): DNA polymerase I [K02335; EC 2.7.7.7]
  nth (D5R93_01100): endonuclease III [K10773; EC 3.2.2.-, 4.2.99.18]
